MapMan bin: Vesicle trafficking > post-Golgi trafficking > clathrin coated vesicle (CCV) machinery > CCV accessory factor activities > adaptor protein (ECA1/2)
Species: Brassica rapa
Database: MapMan bin assignment (PLAZA 5.0)
Identifier: 22.3.1.8.2
Parent bin: Vesicle trafficking > post-Golgi trafficking > clathrin coated vesicle (CCV) machinery > CCV accessory factor activities

Genes assigned to this bin (11):
BraA01t01676Z, BraA02t05936Z, BraA02t08233Z, BraA06t24273Z, BraA06t27301Z, BraA08t35646Z, BraA09t35857Z, BraA09t37956Z, BraA09t42175Z, BraA10t42444Z, BraA10t43546Z
